Glycolysis/gluconeogenesis in Enterococcus faecalis KB1
Subsystem of AGORA2 Enterococcus faecalis KB1, a genome-scale metabolic model of Enterococcus faecalis KB1, version 2.01. It holds 30 reactions and 37 genes.

reaction | equation | compartment | EC | gene rule | PMID
6-phospho-beta-glucosidase | H2O + Salicin 6-phosphate => 2-(Hydroxymethyl)phenol + D-Glucose 6-phosphate | cytosol | 3.2.1.86 | Enterococcus_faecalis_KB1__.RAST.CDS.387 or Enterococcus_faecalis_KB1__.RAST.CDS.2739 or Enterococcus_faecalis_KB1__.RAST.CDS.1875 or Enterococcus_faecalis_KB1__.RAST.CDS.1718 or Enterococcus_faecalis_KB1__.RAST.CDS.2828 or Enterococcus_faecalis_KB1__.RAST.CDS.1998 or Enterococcus_faecalis_KB1__.RAST.CDS.2827 or Enterococcus_faecalis_KB1__.RAST.CDS.2809 | -
alpha-D-Glucose 6-phosphate ketol-isomerase | D-Glucose 6-phosphate <=> beta-D-glucose 6-phosphate | cytosol | 5.3.1.9 | Enterococcus_faecalis_KB1__.RAST.CDS.1880 | -
beta-D-Glucose 6-phosphate ketol-isomerase | beta-D-glucose 6-phosphate <=> D-Fructose 6-phosphate | cytosol | 5.3.1.9 | Enterococcus_faecalis_KB1__.RAST.CDS.1880 | -
Phosphofructokinase | ATP + D-Fructose 6-phosphate => ADP + D-Fructose 1,6-bisphosphate + H+ | cytosol | 2.7.1.11 | Enterococcus_faecalis_KB1__.RAST.CDS.1453 | -
Fructose-Bisphosphate Aldolase | D-Fructose 1,6-bisphosphate <=> Dihydroxyacetone phosphate + Glyceraldehyde 3-phosphate | cytosol | 4.1.2.13 | Enterococcus_faecalis_KB1__.RAST.CDS.1644 | -
Triose-Phosphate Isomerase | Dihydroxyacetone phosphate <=> Glyceraldehyde 3-phosphate | cytosol | 5.3.1.1 | Enterococcus_faecalis_KB1__.RAST.CDS.2273 | -
Glyceraldehyde-3-Phosphate Dehydrogenase | Glyceraldehyde 3-phosphate + NAD+ + phosphate <=> 3-Phospho-D-glyceroyl phosphate + H+ + NADH | cytosol | 1.2.1.12, 1.2.1.59 | Enterococcus_faecalis_KB1__.RAST.CDS.1921 or Enterococcus_faecalis_KB1__.RAST.CDS.2275 | -
Phosphoglycerate Kinase | 3-Phospho-D-glycerate + ATP <=> 3-Phospho-D-glyceroyl phosphate + ADP | cytosol | 2.7.2.3 | Enterococcus_faecalis_KB1__.RAST.CDS.2274 | -
Fructose-Bisphosphatase | D-Fructose 1,6-bisphosphate + H2O => D-Fructose 6-phosphate + phosphate | cytosol | 3.1.3.11 | Enterococcus_faecalis_KB1__.RAST.CDS.1896 | -
Glucose-6-Phosphate Isomerase | D-Glucose 6-phosphate <=> D-Fructose 6-phosphate | cytosol | 5.3.1.9 | Enterococcus_faecalis_KB1__.RAST.CDS.1880 | -
phosphoglucomutase | beta D-Glucose 1-phosphate <=> beta-D-glucose 6-phosphate | cytosol | 5.4.2.2 | Enterococcus_faecalis_KB1__.RAST.CDS.1365 or Enterococcus_faecalis_KB1__.RAST.CDS.222 | -
Phosphoglucomutase | D-Glucose 1-phosphate <=> D-Glucose 6-phosphate | cytosol | 5.4.2.2, 5.4.2.5, 5.4.2.8 | - | -
Salicin 6 phosphate glucohydrolase | H2O + Salicin 6-phosphate => 2-(Hydroxymethyl)phenol + beta-D-glucose 6-phosphate | cytosol | 3.2.1.86 | Enterococcus_faecalis_KB1__.RAST.CDS.2827 or Enterococcus_faecalis_KB1__.RAST.CDS.2809 or Enterococcus_faecalis_KB1__.RAST.CDS.1998 or Enterococcus_faecalis_KB1__.RAST.CDS.2828 or Enterococcus_faecalis_KB1__.RAST.CDS.1718 or Enterococcus_faecalis_KB1__.RAST.CDS.2739 or Enterococcus_faecalis_KB1__.RAST.CDS.387 or Enterococcus_faecalis_KB1__.RAST.CDS.1875 | -
Arbutin 6-phosphate glucohydrolase | Arbutin 6-phosphate + H2O => D-Glucose 6-phosphate + Hydroquinone | cytosol | 3.2.1.86 | Enterococcus_faecalis_KB1__.RAST.CDS.1875 or Enterococcus_faecalis_KB1__.RAST.CDS.387 or Enterococcus_faecalis_KB1__.RAST.CDS.2739 or Enterococcus_faecalis_KB1__.RAST.CDS.1718 or Enterococcus_faecalis_KB1__.RAST.CDS.2828 or Enterococcus_faecalis_KB1__.RAST.CDS.1998 or Enterococcus_faecalis_KB1__.RAST.CDS.2809 or Enterococcus_faecalis_KB1__.RAST.CDS.2827 | -
Arbutin 6-phosphate glucohydrolase | Arbutin 6-phosphate + H2O => beta-D-glucose 6-phosphate + Hydroquinone | cytosol | 3.2.1.86 | Enterococcus_faecalis_KB1__.RAST.CDS.2827 or Enterococcus_faecalis_KB1__.RAST.CDS.2809 or Enterococcus_faecalis_KB1__.RAST.CDS.1998 or Enterococcus_faecalis_KB1__.RAST.CDS.2828 or Enterococcus_faecalis_KB1__.RAST.CDS.1718 or Enterococcus_faecalis_KB1__.RAST.CDS.2739 or Enterococcus_faecalis_KB1__.RAST.CDS.387 or Enterococcus_faecalis_KB1__.RAST.CDS.1875 | -
Acetyl Coenzyme A Synthetase | Acetate + ATP + CoA => Acetyl-CoA + AMP + Diphosphate | cytosol | 6.2.1.1 | - | -
pyruvate dehydrogenase (dihydrolipoamide) reversible | S-Acetyldihydrolipoamide + CoA <=> Acetyl-CoA + dihydrolipoamide | cytosol | 2.3.1.12 | Enterococcus_faecalis_KB1__.RAST.CDS.1820 | -
pyruvate dehydrogenase (dihydrolipoamide dehydrogenase) | dihydrolipoamide + NAD+ => H+ + lipoamide + NADH | cytosol | 1.8.1.4 | Enterococcus_faecalis_KB1__.RAST.CDS.2049 or Enterococcus_faecalis_KB1__.RAST.CDS.1821 or (Enterococcus_faecalis_KB1__.RAST.CDS.2905 or Enterococcus_faecalis_KB1__.RAST.CDS.1) | -
alcohol dehydrogenase (ethanol) | Ethanol + NAD+ <=> Acetaldehyde + H+ + NADH | cytosol | 1.1.1.1, 1.1.1.71 | Enterococcus_faecalis_KB1__.RAST.CDS.2025 or Enterococcus_faecalis_KB1__.RAST.CDS.1310 | -
6-phospho-beta-glucosidase | 6-Phospho-beta-D-glucosyl-(1,4)-D-glucose + H2O => D-Glucose 6-phosphate + D-glucose | cytosol | 3.2.1.86 | Enterococcus_faecalis_KB1__.RAST.CDS.2828 or Enterococcus_faecalis_KB1__.RAST.CDS.1998 or Enterococcus_faecalis_KB1__.RAST.CDS.2809 or Enterococcus_faecalis_KB1__.RAST.CDS.2827 or Enterococcus_faecalis_KB1__.RAST.CDS.1875 or Enterococcus_faecalis_KB1__.RAST.CDS.387 or Enterococcus_faecalis_KB1__.RAST.CDS.2739 or Enterococcus_faecalis_KB1__.RAST.CDS.1718 | -
aldose 1-epimerase (glucose), reversible | beta D-glucose <=> D-glucose | cytosol | 5.1.3.3 | Enterococcus_faecalis_KB1__.RAST.CDS.1364 or Enterococcus_faecalis_KB1__.RAST.CDS.1543 | -
Hexokinase (D-Glucose:ATP) | ATP + D-glucose => ADP + D-Glucose 6-phosphate + H+ | cytosol | 2.7.1.1, 2.7.1.2 | Enterococcus_faecalis_KB1__.RAST.CDS.744 | -
Enolase | D-Glycerate 2-phosphate <=> H2O + Phosphoenolpyruvate | cytosol | 4.2.1.11 | Enterococcus_faecalis_KB1__.RAST.CDS.2272 | -
Pyruvate Kinase | ADP + H+ + Phosphoenolpyruvate => ATP + Pyruvate | cytosol | 2.7.1.40 | Enterococcus_faecalis_KB1__.RAST.CDS.1454 | -
L-Lactate Dehydrogenase | L-lactate + NAD+ <=> H+ + NADH + Pyruvate | cytosol | 1.1.1.27 | Enterococcus_faecalis_KB1__.RAST.CDS.685 | -
Pyruvate,phosphate dikinase. | ATP + phosphate + Pyruvate => AMP + H+ + Phosphoenolpyruvate + Diphosphate | cytosol | 2.7.9.1 | Enterococcus_faecalis_KB1__.RAST.CDS.1432 | -
fructose-1-phosphate kinase | ATP + D-Fructose 1-phosphate => ADP + D-Fructose 1,6-bisphosphate + H+ | cytosol | 2.7.1.56 | (Enterococcus_faecalis_KB1__.RAST.CDS.1114 or Enterococcus_faecalis_KB1__.RAST.CDS.2194 or Enterococcus_faecalis_KB1__.RAST.CDS.1059) and (Enterococcus_faecalis_KB1__.RAST.CDS.1138 or Enterococcus_faecalis_KB1__.RAST.CDS.1114) | -
ATPD-glucose 6-phosphotransferase | ATP + beta D-glucose => ADP + beta-D-glucose 6-phosphate + H+ | cytosol | 2.7.1.1 | Enterococcus_faecalis_KB1__.RAST.CDS.744 | -
Phosphofructokinase | ATP + D-Tagatose 6-phosphate => ADP + H+ + D-Tagatose 1,6-biphosphate | cytosol | 2.7.1.11 | ((Enterococcus_faecalis_KB1__.RAST.CDS.1114 or Enterococcus_faecalis_KB1__.RAST.CDS.1138) and (Enterococcus_faecalis_KB1__.RAST.CDS.1059 or Enterococcus_faecalis_KB1__.RAST.CDS.1114 or Enterococcus_faecalis_KB1__.RAST.CDS.2194)) or Enterococcus_faecalis_KB1__.RAST.CDS.1453 | -
Phosphoglycerate Mutase | D-Glycerate 2-phosphate <=> 3-Phospho-D-glycerate | cytosol | 5.4.2.1, 5.4.2.11, 5.4.2.12 | Enterococcus_faecalis_KB1__.RAST.CDS.629 | -